Slc4a8
Organism: Mus musculus (translated from human by orthology)
Identifier: Q8JZR6
Protein name: Electroneutral sodium bicarbonate exchanger 1

Regulation collected from pathway and interaction resources:
E2f4 (Transcription factor E2F4) regulates transcription of Slc4a8 [HTRIdb; PMID 17531812]
Foxp3 (Forkhead box protein P3) regulates transcription of Slc4a8 [HTRIdb; PMID 20554955]
Binding partners, no direction known: Ca2 [HPRD, SPIKE; PMID 14736710, 16189514]; Nherf1 [HINT, HPRD; PMID 12403779, 12444018]